Proteasomal Pup-dependent pathway in Streptomyces lydicamycinicus

Class: Protein degradation. Proteins placed by automatic annotation (unreviewed entries).

Other members. Genes: pup (TPA0598_06_02320, A0A0N7YLY0), prcB (TPA0598_06_02310, A0A0P4R9E5), pafA (TPA0598_06_02270, A0A0P4RAM6), prcA (TPA0598_06_02300, A0A0P4RAQ5)
